Detoxification

Organism: Solanum lycopersicum
Source: Plant Reactome R-SLY-9613003

Inferred computationally, by protein orthology, from the curated rice pathway; names of forms and residue numbers follow that pathway's proteins.

Parent pathway: Metabolism and regulation
Sub-pathways:
- Reactive oxygen species (ROS) homeostasis

Members (sub-pathways included) (13): FESOD, LOC101248277, LOC101251928, LOC101253004, LOC101255765, LOC101256231, LOC101256386, LOC101258987, LOC101265614, RBOH1, SODCC.1, SODCP.2, Solyc07g042460.2
Oryza sativa Japonica Group genes: CPK13, CPK5, RBOHE, RBOHF